A KEGG organism pathway
Organism: Allostella sp. ATCC 35155 (Prokaryotes > Bacteria > Alphaproteobacteria > Allostella)
Derived from the reference map by orthology, which does not show that the pathway is active here.

[Reactions]
L-Selenocysteine => L-Alanine + Hydrogen selenide. L-Selenocysteine + Reduced acceptor <=> Hydrogen selenide + L-Alanine + Acceptor (R03599, EC 4.4.1.16). Catalysed by cysteine desulfurase / selenocysteine lyase: STAQ_14660, STAQ_16380.
L-Seryl-tRNA(Sec) + Selenophosphoric acid => L-Selenocysteinyl-tRNA(Sec). L-Seryl-tRNA(Sec) + Selenophosphoric acid <=> L-Selenocysteinyl-tRNA(Sec) + Orthophosphate (R08219, EC 2.9.1.1). Catalysed by L-seryl-tRNA(Ser) seleniumtransferase: selA_2 (STAQ_41020).
Selenate => Adenylyl selenate. ATP + Selenate <=> Diphosphate + Adenylyl selenate (R04929, EC 2.7.7.4). Catalysed by bifunctional enzyme CysN/CysC: STAQ_18070; sulfate adenylyltransferase subunit 2: cysD_1 (STAQ_18080).
L-Selenocysteine => L-Selenocystathionine. O-Phosphorylhomoserine + L-Selenocysteine <=> L-Selenocystathionine + Orthophosphate (R04944, EC 2.5.1.48). Catalysed by cystathionine gamma-synthase: STAQ_30480.
L-Selenocystathionine => Selenohomocysteine. L-Selenocystathionine + H2O <=> Selenohomocysteine + Ammonia + Pyruvate (R04941, EC 4.4.1.13). Catalysed by cysteine-S-conjugate beta-lyase: STAQ_18680.
Selenohomocysteine => L-Selenomethionine. Selenohomocysteine + 5-Methyltetrahydropteroyltri-L-glutamate <=> L-Selenomethionine + Tetrahydropteroyltri-L-glutamate (R09365, EC 2.1.1.13, 2.1.1.14). Catalysed by 5-methyltetrahydrofolate--homocysteine methyltransferase: STAQ_05900; 5-methyltetrahydropteroyltriglutamate--homocysteine methyltransferase: STAQ_13290, STAQ_26820.
L-Selenomethionine => Selenomethionyl-tRNA(Met). ATP + L-Selenomethionine + tRNA(Met) <=> AMP + Diphosphate + Selenomethionyl-tRNA(Met) (R04773, EC 6.1.1.10). Catalysed by methionyl-tRNA synthetase: metG (STAQ_23490).
L-Selenocysteine => L-Selenocystathionine. O-Succinyl-L-homoserine + L-Selenocysteine <=> L-Selenocystathionine + Succinate (R04946, EC 2.5.1.48). Catalysed by cystathionine gamma-synthase: STAQ_30480.
Selenite => Hydrogen selenide. Hydrogen selenide + 3 NADP+ + 3 H2O <=> Selenite + 3 NADPH + 5 H+ (R03596, EC 1.8.1.9). Catalysed by thioredoxin reductase (NADPH): STAQ_00540, STAQ_06300.
Methylselenic acid => Methaneselenol. 2 NADPH + 2 H+ + Methylselenic acid <=> 2 NADP+ + 2 H2O + Methaneselenol (R09372, EC 1.8.1.9). Catalysed by thioredoxin reductase (NADPH): STAQ_00540, STAQ_06300.

Name of this pathway: Selenocompound metabolism - Allostella sp. ATCC 35155
KEGG pathway stel00450
Class: Metabolism > Metabolism of other amino acids
